Pathway: Alanine, aspartate and glutamate metabolism - Nicrophorus vespilloides (burying beetle)
KEGG pathway nvl00250
Organism: Nicrophorus vespilloides (burying beetle) (Eukaryotes > Animals > Insects > Coleoptera)
Projected from a reference pathway through KEGG orthologs, so not all of it need apply to this organism.
Class: Metabolism > Amino acid metabolism

## GABA (gamma-Aminobutyrate) shunt (module M00027, complete in this genome)
1) L-Glutamate => 4-Aminobutanoate. L-Glutamate <=> 4-Aminobutanoate + CO2 (R00261, EC 4.1.1.15). Catalysed by glutamate decarboxylase: 108569524.
2) 4-Aminobutanoate <=> Succinate semialdehyde. 4-Aminobutanoate + 2-Oxoglutarate <=> Succinate semialdehyde + L-Glutamate (R01648, EC 2.6.1.19). Catalysed by 4-aminobutyrate aminotransferase / (S)-3-amino-2-methylpropionate transaminase: 108563044.
3) Succinate semialdehyde => Succinate. Succinate semialdehyde + NAD+ + H2O <=> Succinate + NADH + H+ (R00713, EC 1.2.1.24). Catalysed by succinate-semialdehyde dehydrogenase: Ssadh (108567416).

## Further reactions
  L-Glutamate <=> Ammonia + 2-Oxoglutarate. L-Glutamate + NAD+ + H2O <=> 2-Oxoglutarate + Ammonia + NADH + H+ (R00243, EC 1.4.1.3). Catalysed by glutamate dehydrogenase (NAD(P)+): Gdh (108563375), 108564081.
  L-Glutamine + 2-Oxoglutarate => L-Glutamate. 2 L-Glutamate + NAD+ <=> L-Glutamine + 2-Oxoglutarate + NADH + H+ (R00093, EC 1.4.1.14). Catalysed by glutamate synthase (NADH): 108563867.
  L-Glutamate <=> Ammonia + 2-Oxoglutarate. L-Glutamate + NADP+ + H2O <=> 2-Oxoglutarate + Ammonia + NADPH + H+ (R00248, EC 1.4.1.3). Catalysed by glutamate dehydrogenase (NAD(P)+): Gdh, 108564081.
  L-Glutamate => L-Glutamine. ATP + L-Glutamate + Ammonia <=> ADP + Orthophosphate + L-Glutamine (R00253, EC 6.3.1.2). Catalysed by glutamine synthetase: Gs2 (108560816), 108566707.
  L-Glutamine => Ammonia + L-Glutamate. L-Glutamine + H2O <=> L-Glutamate + Ammonia (R00256, EC 3.5.1.2, 6.3.5.5). Catalysed by glutaminase: 108557825; carbamoyl-phosphate synthase / aspartate carbamoyltransferase / dihydroorotase: rudimentary (108556632).
  L-Glutamine => Carbamoyl phosphate. 2 ATP + L-Glutamine + HCO3- + H2O <=> 2 ADP + Orthophosphate + L-Glutamate + Carbamoyl phosphate (R00575, EC 6.3.5.5). Catalysed by carbamoyl-phosphate synthase / aspartate carbamoyltransferase / dihydroorotase: rudimentary.
  2-Oxoglutaramate => 2-Oxoglutarate. 2-Oxoglutaramate + H2O <=> 2-Oxoglutarate + Ammonia (R00269, EC 3.5.1.3). Catalysed by omega-amidase: 108566397.
  L-Glutamine => D-Glucosamine 6-phosphate. L-Glutamine + D-Fructose 6-phosphate <=> L-Glutamate + D-Glucosamine 6-phosphate (R00768, EC 2.6.1.16). Catalysed by glutamine---fructose-6-phosphate transaminase (isomerizing): 108558946, 108560779.
  L-Glutamine => 5-Phosphoribosylamine. 5-Phosphoribosylamine + Diphosphate + L-Glutamate <=> L-Glutamine + 5-Phospho-alpha-D-ribose 1-diphosphate + H2O (R01072, EC 2.4.2.14). Catalysed by amidophosphoribosyltransferase: 108561413, 108569915.
  (S)-1-Pyrroline-5-carboxylate <=> L-Glutamate. (S)-1-Pyrroline-5-carboxylate + NAD+ + 2 H2O <=> L-Glutamate + NADH + H+ (R00707, EC 1.2.1.88). Catalysed by 1-pyrroline-5-carboxylate dehydrogenase: P5CDh1 (108563458).
  (S)-1-Pyrroline-5-carboxylate <=> L-Glutamate. (S)-1-Pyrroline-5-carboxylate + NADP+ + 2 H2O <=> L-Glutamate + NADPH + H+ (R00708, EC 1.2.1.88). Catalysed by 1-pyrroline-5-carboxylate dehydrogenase: P5CDh1.
  L-Alanine <=> Pyruvate. L-Alanine + 2-Oxoglutarate <=> Pyruvate + L-Glutamate (R00258, EC 2.6.1.2). Catalysed by alanine transaminase: 108560415.
  L-Alanine => Pyruvate. L-Alanine + Glyoxylate <=> Pyruvate + Glycine (R00369, EC 2.6.1.44). Catalysed by alanine-glyoxylate transaminase / (R)-3-amino-2-methylpropionate-pyruvate transaminase: 108565425; alanine-glyoxylate transaminase / serine-glyoxylate transaminase / serine-pyruvate transaminase: 108559045, 108564886.
  2-Oxosuccinamate => Oxaloacetate. 2-Oxosuccinamate + H2O <=> Oxaloacetate + Ammonia (R00348, EC 3.5.1.3). Catalysed by omega-amidase: 108566397.
  L-Aspartate <=> Oxaloacetate. L-Aspartate + 2-Oxoglutarate <=> Oxaloacetate + L-Glutamate (R00355, EC 2.6.1.1). Catalysed by aspartate aminotransferase, cytoplasmic: Got1 (108563539); aspartate aminotransferase, mitochondrial: Got2 (108565535).
  D-Aspartate => Oxaloacetate. D-Aspartate + H2O + Oxygen <=> Oxaloacetate + Ammonia + Hydrogen peroxide (R00359, EC 1.4.3.1). Catalysed by D-aspartate oxidase: Daao1 (108565959).
  L-Aspartate <=> L-Asparagine. ATP + L-Aspartate + L-Glutamine + H2O <=> AMP + Diphosphate + L-Asparagine + L-Glutamate (R00578, EC 6.3.5.4). Catalysed by asparagine synthase (glutamine-hydrolysing): 108568101.
  L-Aspartate => N6-(1,2-Dicarboxyethyl)-AMP. GTP + IMP + L-Aspartate <=> GDP + Orthophosphate + N6-(1,2-Dicarboxyethyl)-AMP (R01135, EC 6.3.4.4). Catalysed by adenylosuccinate synthase: 108566625.
  N6-(1,2-Dicarboxyethyl)-AMP => Fumarate. N6-(1,2-Dicarboxyethyl)-AMP <=> Fumarate + AMP (R01083, EC 4.3.2.2). Catalysed by adenylosuccinate lyase: 108556656.
  L-Aspartate => N-Carbamoyl-L-aspartate. Carbamoyl phosphate + L-Aspartate <=> Orthophosphate + N-Carbamoyl-L-aspartate (R01397, EC 2.1.3.2). Catalysed by carbamoyl-phosphate synthase / aspartate carbamoyltransferase / dihydroorotase: rudimentary.
  L-Aspartate => N-(L-Arginino)succinate. ATP + L-Citrulline + L-Aspartate <=> AMP + Diphosphate + N-(L-Arginino)succinate (R01954, EC 6.3.4.5). Catalysed by argininosuccinate synthase: 108557361.
  N-(L-Arginino)succinate => Fumarate. N-(L-Arginino)succinate <=> Fumarate + L-Arginine (R01086, EC 4.3.2.1). Catalysed by argininosuccinate lyase: 108561056.

## Compounds on the reference map, across all species
Ammonia; Pyruvate; L-Glutamate; 2-Oxoglutarate; Oxaloacetate; L-Alanine; Succinate; L-Aspartate; L-Glutamine; Fumarate; L-Asparagine; Citrate; Carbamoyl phosphate; Succinate semialdehyde; 4-Aminobutanoate; D-Glucosamine 6-phosphate; D-Aspartate; N-Carbamoyl-L-aspartate; 2-Oxoglutaramate; N-Acetyl-L-aspartate; 2-Oxosuccinamate; 5-Phosphoribosylamine; N-(L-Arginino)succinate; N6-(1,2-Dicarboxyethyl)-AMP; (S)-1-Pyrroline-5-carboxylate; N-Acetylaspartylglutamate; beta-Citryl-L-glutamate; N-Acetylaspartylglutamylglutamate

## Modules complete in this genome
  GABA (gamma-Aminobutyrate) shunt (M00027)

## Related pathways
  Glycolysis / Gluconeogenesis; Citrate cycle (TCA cycle); Arginine biosynthesis; Purine metabolism; Pyrimidine metabolism; Glycine, serine and threonine metabolism; Arginine and proline metabolism; Histidine metabolism; beta-Alanine metabolism; D-Amino acid metabolism; Glutathione metabolism; Amino sugar and nucleotide sugar metabolism; Pyruvate metabolism; Glyoxylate and dicarboxylate metabolism; Butanoate metabolism; Nicotinate and nicotinamide metabolism; Pantothenate and CoA biosynthesis; Porphyrin metabolism; Nitrogen metabolism
